Toluene degradation - Mycolicibacterium sp. HK-90
KEGG pathway myh00623
Organism: Mycolicibacterium sp. HK-90 (Prokaryotes > Bacteria > Actinomycetota > Mycolicibacterium)
Genes are placed on KEGG's reference pathway by orthology. The organism may not use every step.
Class: Metabolism > Xenobiotics biodegradation and metabolism

[Reactions]
- Benzyl alcohol => Benzaldehyde. Benzyl alcohol + NAD+ <=> Benzaldehyde + NADH + H+ (R01763, EC 1.1.1.90). Catalysed by aryl-alcohol dehydrogenase: QU592_09540.
- 4-Hydroxybenzaldehyde => 4-Hydroxybenzoate. 4-Hydroxybenzaldehyde + NADP+ + H2O <=> 4-Hydroxybenzoate + NADPH + H+ (R01294, EC 1.2.1.96). Catalysed by 4-hydroxybenzaldehyde dehydrogenase (NADP+): QU592_01920.
- 3-Chloro-2-methyldienelactone => 3-Chloro-2-methylmaleylacetate. 3-Chloro-2-methyldienelactone + H2O <=> 3-Chloro-2-methylmaleylacetate (R09220, EC 3.1.1.45). Catalysed by carboxymethylenebutenolidase: QU592_11515, QU592_12440, QU592_16635.
- 2-Chloro-5-methyl-cis-dienelactone => 2-Chloro-5-methylmaleylacetate. 2-Chloro-5-methyl-cis-dienelactone + H2O <=> 2-Chloro-5-methylmaleylacetate (R09222, EC 3.1.1.45). Catalysed by carboxymethylenebutenolidase: QU592_11515, QU592_12440, QU592_16635.
- 4-Hydroxy-3-methylbenzaldehyde => 4-Hydroxy-3-methylbenzoate. 4-Hydroxy-3-methylbenzaldehyde + NADP+ + H2O <=> 4-Hydroxy-3-methylbenzoate + NADPH + H+ (R11195, EC 1.2.1.96). Catalysed by 4-hydroxybenzaldehyde dehydrogenase (NADP+): QU592_01920.
